Organism: Hymenobacter edaphi. Proteins placed by automatic annotation (unreviewed entries).

Member: dTDP-4-dehydrorhamnose 3,5-epimerase (EC 5.1.3.13). Genes: rfbC (DLM85_09655, A0A328BLC8), rfbC (DLM85_00375, A0A328BTL0)
  dTDP-4-dehydro-6-deoxy-alpha-D-glucose = dTDP-4-dehydro-beta-L-rhamnose [RHEA:16969]
Member: dTDP-4-dehydrorhamnose reductase (EC 1.1.1.133). Genes: rfbD (DLM85_20660, A0A328BBD4), DLM85_12080 (A0A328BJ02)
  dTDP-beta-L-rhamnose + NADP(+) = dTDP-4-dehydro-beta-L-rhamnose + NADPH + H(+) [RHEA:21796]

Pathway: dTDP-L-rhamnose biosynthesis (carbohydrate biosynthesis) in Hymenobacter edaphi.
